MapMan bin: Cell cycle organisation > DNA replication > telomere replication > telomeric dsDNA-binding protein
Species: Dioscorea dumetorum
Database: MapMan bin assignment (PLAZA 5.0)
Identifier: 13.2.5.3
Parent bin: Cell cycle organisation > DNA replication > telomere replication

Genes assigned to this bin (7):
DDU256G0123, DDU743G0111, DDU440G0162, DDU914G0225, DDU059G0365, DDU815G0031, DDU188G0018
